Organism: Schrenkiella parvula
Source: MapMan bin assignment (PLAZA 5.0)

Genes assigned to this bin (1):
- Sp2g30390

MapMan bin: Protein biosynthesis > ribosome biogenesis > rRNA biosynthesis > post-transcriptional rRNA modification > methylation > rRNA adenosine dimethylase (DIM1B)
Identifier: 17.1.1.2.1.2
Parent bin: Protein biosynthesis > ribosome biogenesis > rRNA biosynthesis > post-transcriptional rRNA modification > methylation
